Fatty Acid Degradation in Chitinophaga filiformis DSM 527
Subsystem of EMBL GEMs Chitinophaga filiformis DSM 527, a genome-scale metabolic model of Chitinophaga filiformis DSM 527. It holds 3 reactions and 4 genes.
The model file names no subsystems; reactions are grouped by the subsystem or pathway that their identifiers have in BiGG, VMH, KEGG or MetaCyc, so a group may be only a fragment of its pathway.

1. Acyl-CoA dehydrogenase (butanoyl-CoA), EC 1.3.99.2
   Crotonoyl-CoA + H+ + NADH => Butanoyl-CoA + NAD+  (cytosol)
   Genes: WP_089834311.1 or WP_089834544.1 or WP_089836678.1

2. Acyl-CoA dehydrogenase (hexanoyl-CoA), EC 1.3.1.44
   H+ + Trans-Hex-2-enoyl-CoA + NADH => Hexanoyl-CoA (n-C6:0CoA) + NAD+  (cytosol)
   Genes: WP_089834311.1 or WP_089836678.1

3. Fatty acid  CoA ligase  tetradecanoate
   ATP + CoA + Tetradecanoate (n-C14:0) => AMP + Diphosphate + Tetradecanoyl-CoA (n-C14:0CoA)  (cytosol)
   Genes: WP_089834248.1